Degradation of flavonoids - Frigidibacter mobilis
KEGG pathway daa00946
Organism: Frigidibacter mobilis (Prokaryotes > Bacteria > Alphaproteobacteria > Frigidibacter)
The steps and any description are KEGG's general ones. This genome's genes are matched to them by orthology.
Class: Metabolism > Biosynthesis of other secondary metabolites

Flavonoids are polyphenolic compounds with the C6-C3-C6 skeleton structure. Natural flavonoids, including their O-glycoside and C-glycoside forms, are synthesized as plant secondary metabolites and thus ubiquitously found in foods of plant origin. Because of the potential health benefits of dietary flavonoids, there has been much interest in characterizing the involvement of gut microbiome and identifying key metabolites and their interactions. For example, equol metabolized from soy products is known to have estrogenic activity.

Reactions:
Daidzin => Daidzein. Daidzin + H2O <=> Daidzein + beta-D-Glucose (R13051, EC 3.2.1.21). Catalysed by beta-glucosidase: AKL17_1285.
Genistin => Genistein. Genistin + H2O <=> Genistein + beta-D-Glucose (R13052, EC 3.2.1.21). Catalysed by beta-glucosidase: AKL17_1285.
Isoquercitrin => Quercetin. Isoquercitrin + H2O <=> Quercetin + beta-D-Glucose (R13065, EC 3.2.1.21). Catalysed by beta-glucosidase: AKL17_1285.
Naringenin 7-O-beta-D-glucoside => Naringenin. Naringenin 7-O-beta-D-glucoside + H2O <=> Naringenin + beta-D-Glucose (R13081, EC 3.2.1.21). Catalysed by beta-glucosidase: AKL17_1285.
